Organism: Actinidia chinensis
Source: MapMan bin assignment (PLAZA 5.0)

Genes assigned to this bin (2):
- Actinidia19803
- Actinidia24972

MapMan bin: Chromatin organisation > DNA methylation > ROS1-mediated DNA demethylation > ROS1-recruitment complex > component IDM2/IDM3
Identifier: 12.5.3.2.3
Parent bin: Chromatin organisation > DNA methylation > ROS1-mediated DNA demethylation > ROS1-recruitment complex
